Selenocysteinyl-tRNA(Sec) biosynthesis in Pseudodonghicola xiamenensis

Class: Aminoacyl-tRNA biosynthesis. Proteins placed by automatic annotation (unreviewed entries).

Sub-pathway: L-seryl-tRNA(Sec) from L-serine and tRNA(Sec)
Step 1 of 1: serine--tRNA ligase (EC 6.1.1.11). Genes: serS (GCM10010961_25470, A0A8J3H8F1)
  tRNA(Ser) + L-serine + ATP = L-seryl-tRNA(Ser) + AMP + diphosphate + H(+) [RHEA:12292]
  tRNA(Sec) + L-serine + ATP = L-seryl-tRNA(Sec) + AMP + diphosphate + H(+) [RHEA:42580]
